DUMP biosynthesis in Pseudoxanthomonas taiwanensis J19

Class: Pyrimidine metabolism. Proteins placed by automatic annotation (unreviewed entries).

Sub-pathway: dUMP from dCTP (dUTP route)
Step 1 of 2: dCTP deaminase (EC 3.5.4.13). Genes: dcd (L613_004000000110, A0A562DHX9)
  dCTP + H2O + H(+) = dUTP + NH4(+) [RHEA:22680]
Step 2 of 2: dUTP diphosphatase (EC 3.6.1.23). Genes: dut (L613_009300000120, A0A562CYG8)
  dUTP + H2O = dUMP + diphosphate + H(+) [RHEA:10248]
